A KEGG organism pathway
Organism: Shewanella sediminis (Prokaryotes > Bacteria > other Gammaproteobacteria > Shewanella)
Projected from a reference pathway through KEGG orthologs, so not all of it need apply to this organism.

Reactions:
Malonyl-CoA + Acyl-carrier protein => Malonyl-[acyl-carrier protein]. Malonyl-CoA + Acyl-carrier protein <=> CoA + Malonyl-[acyl-carrier protein] (R01626, EC 2.3.1.39). Catalysed by [acyl-carrier-protein] S-malonyltransferase: Ssed_2625.
Apo-[acyl-carrier protein] => Acyl-carrier protein. CoA + Apo-[acyl-carrier protein] <=> Adenosine 3',5'-bisphosphate + Acyl-carrier protein (R01625, EC 2.7.8.7). Catalysed by holo-[acyl-carrier protein] synthase: Ssed_1152.

Other genes on the map:
Ssed_0324: phosphopantetheine-binding [K02078]
Ssed_0325: acyl carrier protein, putative [K02078]
Ssed_2178: phosphopantetheine-binding protein [K02078]
Ssed_2461: hypothetical protein [K02078]
Ssed_2623: acyl carrier protein [K02078]

Name of this pathway: Mycolic acid biosynthesis - Shewanella sediminis
KEGG pathway sse00074
Class: Metabolism > Lipid metabolism
